Terpenoid backbone biosynthesis - Humisphaera borealis
KEGG pathway hbs00900
Organism: Humisphaera borealis (Prokaryotes > Bacteria > Planctomycetota > Humisphaera)
Projected from a reference pathway through KEGG orthologs, so not all of it need apply to this organism.
Class: Metabolism > Metabolism of terpenoids and polyketides

Terpenoids, also known as isoprenoids, are a large class of natural products consisting of isoprene (C5) units. There are two biosynthetic pathways, the mevalonate pathway and the non-mevalonate pathway or the MEP/DOXP pathway, for the terpenoid building blocks: isopentenyl diphosphate (IPP) and dimethylallyl diphosphate (DMAPP). The action of prenyltransferases then generates higher-order building blocks: geranyl diphosphate (GPP), farsenyl diphosphate (FPP), and geranylgeranyl diphosphate (GGPP), which are the precursors of monoterpenoids (C10), sesquiterpenoids (C15), and diterpenoids (C20), respectively. Condensation of these building blocks gives rise to the precursors of sterols (C30) and carotenoids (C40). The MEP/DOXP pathway is absent in higher animals and fungi, but in green plants the MEP/DOXP and mevalonate pathways co-exist in separate cellular compartments. The MEP/DOXP pathway, operating in the plastids, is responsible for the formation of essential oil monoterpenes and linalyl acetate, some sesquiterpenes, diterpenes, and carotenoids and phytol. The mevalonate pathway, operating in the cytosol, gives rise to triterpenes, sterols, and most sesquiterpenes.

## C5 isoprenoid biosynthesis, non-mevalonate pathway (module M00096, complete in this genome)
1) D-Glyceraldehyde 3-phosphate + Pyruvate <=> 1-Deoxy-D-xylulose 5-phosphate. Pyruvate + D-Glyceraldehyde 3-phosphate <=> 1-Deoxy-D-xylulose 5-phosphate + CO2 (R05636, EC 2.2.1.7). Catalysed by 1-deoxy-D-xylulose-5-phosphate synthase: IPV69_22625.
2) 1-Deoxy-D-xylulose 5-phosphate => 2-C-Methyl-D-erythritol 4-phosphate. 2-C-Methyl-D-erythritol 4-phosphate + NADP+ <=> 1-Deoxy-D-xylulose 5-phosphate + NADPH + H+ (R05688, EC 1.1.1.267). Catalysed by 1-deoxy-D-xylulose-5-phosphate reductoisomerase: IPV69_14390.
3) 2-C-Methyl-D-erythritol 4-phosphate => 4-(Cytidine 5'-diphospho)-2-C-methyl-D-erythritol. 2-C-Methyl-D-erythritol 4-phosphate + CTP <=> 4-(Cytidine 5'-diphospho)-2-C-methyl-D-erythritol + Diphosphate (R05633, EC 2.7.7.60). Catalysed by 2-C-methyl-D-erythritol 4-phosphate cytidylyltransferase: ispD (IPV69_02790), IPV69_16595.
4) 4-(Cytidine 5'-diphospho)-2-C-methyl-D-erythritol => 2-Phospho-4-(cytidine 5'-diphospho)-2-C-methyl-D-erythritol. 4-(Cytidine 5'-diphospho)-2-C-methyl-D-erythritol + ATP <=> 2-Phospho-4-(cytidine 5'-diphospho)-2-C-methyl-D-erythritol + ADP (R05634, EC 2.7.1.148). Catalysed by 4-diphosphocytidyl-2-C-methyl-D-erythritol kinase: ispE (IPV69_12970).
5) 2-Phospho-4-(cytidine 5'-diphospho)-2-C-methyl-D-erythritol => 2-C-Methyl-D-erythritol 2,4-cyclodiphosphate. 2-Phospho-4-(cytidine 5'-diphospho)-2-C-methyl-D-erythritol <=> 2-C-Methyl-D-erythritol 2,4-cyclodiphosphate + CMP (R05637, EC 4.6.1.12). Catalysed by 2-C-methyl-D-erythritol 2,4-cyclodiphosphate synthase: ispF (IPV69_26035).
6) 2-C-Methyl-D-erythritol 2,4-cyclodiphosphate => 1-Hydroxy-2-methyl-2-butenyl 4-diphosphate. 2-C-Methyl-D-erythritol 2,4-cyclodiphosphate + 2 Reduced ferredoxin <=> 1-Hydroxy-2-methyl-2-butenyl 4-diphosphate + H2O + 2 Oxidized ferredoxin (R08689, EC 1.17.7.1). Catalysed by (E)-4-hydroxy-3-methylbut-2-enyl-diphosphate synthase: ispG (IPV69_26275). Alternatively: 1-Hydroxy-2-methyl-2-butenyl 4-diphosphate + H2O + Oxidized flavodoxin <=> 2-C-Methyl-D-erythritol 2,4-cyclodiphosphate + Reduced flavodoxin (R10859, EC 1.17.7.3). Catalysed by (E)-4-hydroxy-3-methylbut-2-enyl-diphosphate synthase: ispG.
7) 1-Hydroxy-2-methyl-2-butenyl 4-diphosphate => Isopentenyl diphosphate. 1-Hydroxy-2-methyl-2-butenyl 4-diphosphate + 2 Reduced ferredoxin + 2 H+ <=> Isopentenyl diphosphate + 2 Oxidized ferredoxin + H2O (R05884, EC 1.17.7.4). Catalysed by 4-hydroxy-3-methylbut-2-en-1-yl diphosphate reductase: ispH (IPV69_18915).
8) Isopentenyl diphosphate <=> Dimethylallyl diphosphate (R01123, EC 5.3.3.2). Catalysed by isopentenyl-diphosphate Delta-isomerase: idi (IPV69_05105).

## C10-C20 isoprenoid biosynthesis, bacteria (module M00364, complete in this genome)
1) Dimethylallyl diphosphate + Isopentenyl diphosphate => Geranyl diphosphate. Dimethylallyl diphosphate + Isopentenyl diphosphate <=> Diphosphate + Geranyl diphosphate (R01658, EC 2.5.1.1). Catalysed by geranylgeranyl diphosphate synthase, type I: IPV69_12885; geranylgeranyl diphosphate synthase, type II: IPV69_22620.
2) Geranyl diphosphate + Isopentenyl diphosphate => trans,trans-Farnesyl diphosphate. Geranyl diphosphate + Isopentenyl diphosphate <=> Diphosphate + trans,trans-Farnesyl diphosphate (R02003, EC 2.5.1.10). Catalysed by geranylgeranyl diphosphate synthase, type I: IPV69_12885; geranylgeranyl diphosphate synthase, type II: IPV69_22620.
3) trans,trans-Farnesyl diphosphate + Isopentenyl diphosphate => Geranylgeranyl diphosphate. trans,trans-Farnesyl diphosphate + Isopentenyl diphosphate <=> Diphosphate + Geranylgeranyl diphosphate (R02061, EC 2.5.1.29). Catalysed by geranylgeranyl diphosphate synthase, type I: IPV69_12885; geranylgeranyl diphosphate synthase, type II: IPV69_22620.

## Further reactions
- trans-Anhydromevalonate 5-phosphate => Isopentenyl phosphate. trans-Anhydromevalonate 5-phosphate <=> Isopentenyl phosphate + CO2 (R12895, EC 4.1.1.126). Catalysed by flavin prenyltransferase: IPV69_16570.
- 1-Hydroxy-2-methyl-2-butenyl 4-diphosphate => Dimethylallyl diphosphate. Dimethylallyl diphosphate + 2 Oxidized ferredoxin + H2O <=> 1-Hydroxy-2-methyl-2-butenyl 4-diphosphate + 2 Reduced ferredoxin + 2 H+ (R08210, EC 1.17.7.4). Catalysed by 4-hydroxy-3-methylbut-2-en-1-yl diphosphate reductase: ispH.
- trans,trans-Farnesyl diphosphate => di-trans,poly-cis-Undecaprenyl diphosphate. trans,trans-Farnesyl diphosphate + 8 Isopentenyl diphosphate <=> di-trans,poly-cis-Undecaprenyl diphosphate + 8 Diphosphate (R06447, EC 2.5.1.31). Catalysed by undecaprenyl diphosphate synthase: IPV69_04945.
- trans,trans-Farnesyl diphosphate => all-trans-Octaprenyl diphosphate. trans,trans-Farnesyl diphosphate + 5 Isopentenyl diphosphate <=> all-trans-Octaprenyl diphosphate + 5 Diphosphate (R09248, EC 2.5.1.90). Catalysed by octaprenyl-diphosphate synthase: IPV69_20700, IPV69_20720.
- S-Farnesyl protein => Protein C-terminal S-farnesyl-L-cysteine. S-Farnesyl protein + H2O <=> Protein C-terminal S-farnesyl-L-cysteine + Peptide (R09845, EC 3.4.24.84). Catalysed by STE24 endopeptidase: IPV69_09150.

## Modules complete in this genome
- C10-C20 isoprenoid biosynthesis, bacteria (M00364)
- C10-C20 isoprenoid biosynthesis, archaea (M00365)
- C5 isoprenoid biosynthesis, non-mevalonate pathway (M00096)
